One subsystem of AGORA2 Collinsella intestinalis DSM 13280, a genome-scale metabolic model of Collinsella intestinalis DSM 13280, version 2.01: 3 reactions and 2 genes.

1. GTP diphosphokinase, EC 2.7.6.5
   ATP + GTP => AMP + Guanosine 3-diphosphate 5-triphosphate + H+  (cytosol)
   Genes: 521003.7.peg.1257

2. Riboflavin Kinase, EC 2.7.1.26
   ATP + Riboflavin => ADP + FMN + H+  (cytosol)
   Genes: 521003.7.975_19_17.peg

3. FMN Adenylyltransferase, EC 2.7.7.2
   ATP + FMN + H+ => FAD + Diphosphate  (cytosol)
   Genes: 521003.7.975_19_17.peg

Subsystem: Vitamin B2 metabolism